Ribosome 30S subunit in Natronobeatus ordinarius WLHSJ27

Genome GCF_024362485.1 (Euryarchaeota); 15 of 21 orthologous groups present.

- RpsB, Ribosomal protein S2 (COG0052): NMQ09_RS09390 (WP_255194325.1, 259 aa)
- RpsC, Ribosomal protein S3 (COG0092): NMQ09_RS15795 (WP_255191545.1, 316 aa)
- RpsD, Ribosomal protein S4 or related protein (COG0522): NMQ09_RS09440 (WP_255194334.1, 173 aa)
- RpsE, Ribosomal protein S5 (COG0098): NMQ09_RS15865 (WP_255191559.1, 212 aa)
- RpsG, Ribosomal protein S7 (COG0049): NMQ09_RS07680 (WP_255194006.1, 203 aa)
- RpsH, Ribosomal protein S8 (COG0096): NMQ09_RS15840 (WP_255191554.1, 130 aa)
- RpsI, Ribosomal protein S9 (COG0103): NMQ09_RS09410 (WP_255194329.1, 132 aa)
- RpsJ, Ribosomal protein S10 (COG0051): NMQ09_RS08015 (WP_255194069.1, 102 aa), NMQ09_RS09585 (WP_255194362.1, 107 aa)
- RpsK, Ribosomal protein S11 (COG0100): NMQ09_RS09435 (WP_255194333.1, 127 aa)
- RpsL, Ribosomal protein S12 (COG0048): NMQ09_RS07675 (WP_086887596.1, 142 aa)
- RpsM, Ribosomal protein S13 (COG0099): NMQ09_RS09445 (WP_255194335.1, 164 aa)
- RpsN, Ribosomal protein S14 (COG0199): NMQ09_RS15835 (WP_255191553.1, 54 aa)
- RpsO, Ribosomal protein S15P/S13E (COG0184): NMQ09_RS16795 (WP_255191736.1, 155 aa)
- RpsQ, Ribosomal protein S17 (COG0186): NMQ09_RS15810 (WP_255191548.1, 149 aa)
- RpsS, Ribosomal protein S19 (COG0185): NMQ09_RS15785 (WP_255191543.1, 141 aa)
Not found in this genome: RpsA (COG0539), RpsF (COG0360), RpsP (COG0228), RpsR (COG0238), RpsT (COG0268), RpsU (COG0828)
